EMBL GEMs Anaeromyxobacter dehalogenans 2CP 1: Transport, Inner Membrane
Organism: Anaeromyxobacter dehalogenans 2CP 1
127 reactions and 56 genes.
The model file names no subsystems; reactions are grouped by the subsystem or pathway that their identifiers have in BiGG, VMH, KEGG or MetaCyc, so a group may be only a fragment of its pathway.

1. 2-Acyl-sn-glycero-3-phosphoethanolamine (n-C12:0) transporter via facilitated diffusion (periplasm) (2AGPE120tipp)
   2-Acyl-sn-glycero-3-phosphoethanolamine (n-C12:0) [periplasm] -> 2-Acyl-sn-glycero-3-phosphoethanolamine (n-C12:0) [cytosol]

2. 2-Acyl-sn-glycero-3-phosphoethanolamine (n-C14:0) transporter via facilitated diffusion (periplasm) (2AGPE140tipp)
   2-Acyl-sn-glycero-3-phosphoethanolamine (n-C14:0) [periplasm] -> 2-Acyl-sn-glycero-3-phosphoethanolamine (n-C14:0) [cytosol]

3. 2-Acyl-sn-glycero-3-phosphoethanolamine (n-C14:1) transporter via facilitated diffusion (periplasm) (2AGPE141tipp)
   2-Acyl-sn-glycero-3-phosphoethanolamine (n-C14:1) [periplasm] -> 2-Acyl-sn-glycero-3-phosphoethanolamine (n-C14:1) [cytosol]

4. 2-Acyl-sn-glycero-3-phosphoethanolamine (n-C16:0) transporter via facilitated diffusion (periplasm) (2AGPE160tipp)
   2-Acyl-sn-glycero-3-phosphoethanolamine (n-C16:0) [periplasm] -> 2-Acyl-sn-glycero-3-phosphoethanolamine (n-C16:0) [cytosol]

5. 2-Acyl-sn-glycero-3-phosphoethanolamine (n-C16:1) transporter via facilitated diffusion (periplasm) (2AGPE161tipp)
   2-Acyl-sn-glycero-3-phosphoethanolamine (n-C16:1) [periplasm] -> 2-Acyl-sn-glycero-3-phosphoethanolamine (n-C16:1) [cytosol]

6. 2-Acyl-sn-glycero-3-phosphoethanolamine (n-C18:0) transporter via facilitated diffusion (periplasm) (2AGPE180tipp)
   2-Acyl-sn-glycero-3-phosphoethanolamine (n-C18:0) [periplasm] -> 2-Acyl-sn-glycero-3-phosphoethanolamine (n-C18:0) [cytosol]

7. 2-Acyl-sn-glycero-3-phosphoethanolamine (n-C18:1) transporter via facilitated diffusion (periplasm) (2AGPE181tipp)
   2-Acyl-sn-glycero-3-phosphoethanolamine (n-C18:1) [periplasm] -> 2-Acyl-sn-glycero-3-phosphoethanolamine (n-C18:1) [cytosol]

8. 3,4DHBZ1t LPAREN pp RPAREN (3_4DHBZ1t_pp)
   H+ [periplasm] + 3,4-Dihydroxybenzoate [periplasm] <-> H+ [cytosol] + 3,4-Dihydroxybenzoate [cytosol]
   Genes: WP_015935107.1

9. H+/Isovalerate symport (periplasm) (3MBt2pp)
   H+ [periplasm] + 3-Methylbutanoic acid [periplasm] -> H+ [cytosol] + 3-Methylbutanoic acid [cytosol]
   Genes: WP_015934903.1

10. Na+/Isovalerate symport (periplasm) (3MBt4pp)
   Sodium [periplasm] + 3-Methylbutanoic acid [periplasm] -> Sodium [cytosol] + 3-Methylbutanoic acid [cytosol]
   Genes: WP_015934903.1

11. Acetate reversible transport via proton symport (periplasm) (ACt2rpp)
   Acetate [periplasm] + H+ [periplasm] <-> Acetate [cytosol] + H+ [cytosol]
   Genes: WP_012633118.1 or WP_015934903.1

12. Na+/Acetate symport (periplasm) (ACt4pp)
   Acetate [periplasm] + Sodium [periplasm] <-> Acetate [cytosol] + Sodium [cytosol]
   Genes: WP_015934903.1 or WP_015934909.1

13. Adenine transport via proton symport (reversible) (periplasm) (ADEt2rpp)
   Adenine [periplasm] + H+ [periplasm] <-> Adenine [cytosol] + H+ [cytosol]
   Genes: WP_015934617.1

14. Adenosine transport in via proton symport (periplasm) (ADNt2pp)
   Adenosine [periplasm] + H+ [periplasm] <-> Adenosine [cytosol] + H+ [cytosol]

15. L-arginine transport via ABC system (periplasm) (ARGabcpp), EC 3.6.3.21
   ATP [cytosol] + H2O [cytosol] + L-Arginine [periplasm] -> ADP [cytosol] + L-Arginine [cytosol] + H+ [cytosol] + Phosphate [cytosol]
   Genes: WP_012631891.1 and WP_012633360.1

16. Arsenite transporter via sodium antiport (periplasm) (ASO3t4pp)
   Arsenite [cytosol] + Sodium [periplasm] -> Sodium [cytosol] + Arsenite [periplasm]
   Genes: WP_012632426.1

17. Arsenite efflux via ATP hydrolysis (periplasm) (ASO3t8pp), EC 3.6.3.16
   Arsenite [cytosol] + ATP [cytosol] + H2O [cytosol] -> ADP [cytosol] + H+ [cytosol] + Phosphate [cytosol] + Arsenite [periplasm]
   Genes: WP_012633440.1

18. Aspartate transport via proton symport (2 H) (periplasm) (ASPt2_2pp)
   L-Aspartate [periplasm] + 2 H+ [periplasm] -> L-Aspartate [cytosol] + 2 H+ [cytosol]
   Genes: WP_012633118.1

19. L-asparate transport via proton symport (3 H) (periplasm) (ASPt2_3pp)
   L-Aspartate [periplasm] + 3 H+ [periplasm] -> L-Aspartate [cytosol] + 3 H+ [cytosol]
   Genes: WP_012633066.1 or WP_012633363.1

20. L-aspartate transport in via proton symport (periplasm) (ASPt2pp)
   L-Aspartate [periplasm] + H+ [periplasm] -> L-Aspartate [cytosol] + H+ [cytosol]
   Genes: WP_012634104.1

21. Butyrate transport via proton symport, reversible (periplasm) (BUTt2rpp)
   Butyrate (n-C4:0) [periplasm] + H+ [periplasm] <-> Butyrate (n-C4:0) [cytosol] + H+ [cytosol]
   Genes: WP_015934903.1

22. Butyrate transport via sodium symport (periplasm) (BUTt4pp)
   Butyrate (n-C4:0) [periplasm] + Sodium [periplasm] -> Butyrate (n-C4:0) [cytosol] + Sodium [cytosol]
   Genes: WP_015934903.1

23. Benzoate transport in via proton symport (periplasm) (BZt1pp)
   H+ [periplasm] + Benzoate [periplasm] -> H+ [cytosol] + Benzoate [cytosol]
   Genes: WP_012633118.1

24. L-Cysteinylglycine (Cys-Gly) transport via ABC system (periplasm) (CGLYabcpp)
   ATP [cytosol] + H2O [cytosol] + Cys-Gly [periplasm] -> ADP [cytosol] + Cys-Gly [cytosol] + H+ [cytosol] + Phosphate [cytosol]

25. CO2 transporter via diffusion (periplasm) (CO2tpp)
   CO2 [periplasm] <-> CO2 [cytosol]
   Genes: none (spontaneous)

26. P-cresol transport out via proton antiport (periplasm) (CRESt2ipp)
   P-Cresol [cytosol] + H+ [periplasm] -> H+ [cytosol] + P-Cresol [periplasm]

27. L-carnitine outward transport (H+ antiport) (CRNt2rpp)
   L-Carnitine [periplasm] + H+ [periplasm] <-> L-Carnitine [cytosol] + H+ [cytosol]
   Genes: WP_015934905.1

28. Chromate transport via ABC system (periplasm) (CRO4abcpp)
   ATP [cytosol] + H2O [cytosol] + Chromate [periplasm] -> ADP [cytosol] + H+ [cytosol] + Phosphate [cytosol] + Chromate [cytosol]
   Genes: WP_012633381.1 and WP_012633382.1 and WP_012633383.1 and WP_041450673.1

29. Copper transport via ABC system (periplasm) (CUabcpp), EC 3.6.3.4
   ATP [cytosol] + H2O [cytosol] + Cu2+ [periplasm] -> ADP [cytosol] + Cu2+ [cytosol] + H+ [cytosol] + Phosphate [cytosol]
   Genes: WP_012632897.1 and WP_012632899.1 and WP_012633153.1

30. Cytidine transport in via proton symport (periplasm) (CYTDt2pp)
   Cytidine [periplasm] + H+ [periplasm] <-> Cytidine [cytosol] + H+ [cytosol]

31. D-alanine transport in via proton symport (periplasm) (DALAt2pp)
   D-Alanine [periplasm] + H+ [periplasm] -> D-Alanine [cytosol] + H+ [cytosol]

32. D-lactate transport via proton symport (periplasm) (D_LACt2pp)
   H+ [periplasm] + D-Lactate [periplasm] <-> H+ [cytosol] + D-Lactate [cytosol]
   Genes: WP_012634225.1

33. Ethanol reversible transport via diffusion (periplasm) (ETOHtrpp)
   Ethanol [periplasm] <-> Ethanol [cytosol]
   Genes: none (spontaneous)

34. Iron (III) transport via ABC system (GTP) (periplasm) (FE3Gabcpp)
   GTP [cytosol] + H2O [cytosol] + Fe3+ [periplasm] -> Fe3+ [cytosol] + GDP [cytosol] + H+ [cytosol] + Phosphate [cytosol]
   Genes: WP_012633535.1

35. Enterochelin transport (secretion) (FEENTERtpp)
   Enterochelin [cytosol] + H+ [periplasm] -> H+ [cytosol] + Enterochelin [periplasm]
   Genes: WP_012632356.1

36. Fumarate transport via proton symport (2 H) (periplasm) (FUMt2_2pp)
   Fumarate [periplasm] + 2 H+ [periplasm] -> Fumarate [cytosol] + 2 H+ [cytosol]
   Genes: WP_012633118.1

37. Succinate:fumarate antiporter (periplasm) (SUCFUMtpp)
   Succinate [cytosol] + Fumarate [periplasm] <-> Fumarate [cytosol] + Succinate [periplasm]
   Genes: WP_012633066.1 or WP_012633363.1

38. Succinate transport via proton symport (2 H) (periplasm) (SUCCt2_2pp)
   2 H+ [periplasm] + Succinate [periplasm] -> 2 H+ [cytosol] + Succinate [cytosol]
   Genes: WP_012633118.1

39. Succintate transport via proton symport (3 H) (periplasm) (SUCCt2_3pp)
   3 H+ [periplasm] + Succinate [periplasm] -> 3 H+ [cytosol] + Succinate [cytosol]
   Genes: WP_012633066.1 or WP_012633363.1

40. Fumarate transport via proton symport (3 H) (periplasm) (FUMt2_3pp)
   Fumarate [periplasm] + 3 H+ [periplasm] -> Fumarate [cytosol] + 3 H+ [cytosol]
   Genes: WP_012633066.1 or WP_012633363.1

41. D-galacturonate transport via proton symport, reversible (periplasm) (GALURt2rpp)
   D-Galacturonate [periplasm] + H+ [periplasm] <-> D-Galacturonate [cytosol] + H+ [cytosol]
   Genes: WP_015935168.1

42. D-glucuronate transport via proton symport, reversible (periplasm) (GLCURt2rpp)
   D-Glucuronate [periplasm] + H+ [periplasm] <-> D-Glucuronate [cytosol] + H+ [cytosol]
   Genes: WP_015935168.1

43. L-glutamate transport via proton symport, reversible (periplasm) (GLUt2rpp)
   L-Glutamate [periplasm] + H+ [periplasm] <-> L-Glutamate [cytosol] + H+ [cytosol]
   Genes: WP_012634104.1

44. Glycerol-3-phosphate : phosphate antiporter (periplasm) (GLYC3Pt6pp)
   Phosphate [cytosol] + Glycerol 3-phosphate [periplasm] -> Glycerol 3-phosphate [cytosol] + Phosphate [periplasm]

45. Glycolate transport via proton symport, reversible (periplasm) (GLYCLTt2rpp)
   Glycolate [periplasm] + H+ [periplasm] <-> Glycolate [cytosol] + H+ [cytosol]
   Genes: WP_012634225.1

46. Glycolate transport via sodium symport (periplasm) (GLYCLTt4pp)
   Glycolate [periplasm] + Sodium [periplasm] -> Glycolate [cytosol] + Sodium [cytosol]
   Genes: WP_015934909.1

47. Glycerol transport via channel (periplasm) (GLYCtpp)
   Glycerol [cytosol] <-> Glycerol [periplasm]
   Genes: none (spontaneous)

48. Guanosine transport in via proton symport (periplasm) (GSNt2pp)
   Guanosine [periplasm] + H+ [periplasm] -> Guanosine [cytosol] + H+ [cytosol]

49. H2O transport via diffusion (periplasm) (H2Otpp)
   H2O [periplasm] <-> H2O [cytosol]
   Genes: WP_015934834.1 (can also be spontaneous)

50. Hydrogen transport diffusion (periplasm) (H2tpp)
   H2 [periplasm] <-> H2 [cytosol]
   Genes: none (spontaneous)

51. 3-hydroxycinnamic acid transport via proton symport, reversible (periplasm) (HCINNMt2rpp)
   3-hydroxycinnamic acid [periplasm] + H+ [periplasm] <-> 3-hydroxycinnamic acid [cytosol] + H+ [cytosol]
   Genes: WP_015935107.1

52. L-histidine transport via ABC system (periplasm) (HISabcpp), EC 3.6.3.21
   ATP [cytosol] + H2O [cytosol] + L-Histidine [periplasm] -> ADP [cytosol] + H+ [cytosol] + L-Histidine [cytosol] + Phosphate [cytosol]
   Genes: WP_012631891.1 and WP_012633360.1

53. 3-(3-hydroxyphenyl)propionate transport via proton symport, reversible (periplasm) (HPPPNt2rpp)
   3-(3-hydroxy-phenyl)propionate [periplasm] + H+ [periplasm] <-> 3-(3-hydroxy-phenyl)propionate [cytosol] + H+ [cytosol]
   Genes: WP_015935107.1

54. L-isoleucine transport via ABC system (periplasm) (ILEabcpp)
   ATP [cytosol] + H2O [cytosol] + L-Isoleucine [periplasm] -> ADP [cytosol] + H+ [cytosol] + L-Isoleucine [cytosol] + Phosphate [cytosol]
   Genes: WP_012525743.1 and WP_012632813.1 and WP_012632814.1 and WP_012633034.1 and WP_012633036.1

55. KDO(2)-lipid IV A transport via ABC system (periplasm) (K2L4Aabcpp)
   ATP [cytosol] + H2O [cytosol] + KDO(2)-lipid IV(A) [cytosol] -> ADP [cytosol] + H+ [cytosol] + Phosphate [cytosol] + KDO(2)-lipid IV(A) [periplasm]
   Genes: WP_012633893.1 or WP_041450452.1

56. L-leucine transport via ABC system (periplasm) (LEUabcpp)
   ATP [cytosol] + H2O [cytosol] + L-Leucine [periplasm] -> ADP [cytosol] + H+ [cytosol] + L-Leucine [cytosol] + Phosphate [cytosol]
   Genes: WP_012525743.1 and WP_012632813.1 and WP_012632814.1 and WP_012633034.1 and WP_012633036.1

57. L-lactate reversible transport via proton symport (periplasm) (L_LACt2rpp)
   H+ [periplasm] + L-Lactate [periplasm] <-> H+ [cytosol] + L-Lactate [cytosol]
   Genes: WP_012634225.1

58. L-lysine transport via ABC system (periplasm) (LYSabcpp), EC 3.6.3.21
   ATP [cytosol] + H2O [cytosol] + L-Lysine [periplasm] -> ADP [cytosol] + H+ [cytosol] + L-Lysine [cytosol] + Phosphate [cytosol]
   Genes: WP_012631891.1 and WP_012633360.1

59. D-Malate transport via proton symport (2 H) (periplasm) (MALDt2_2pp)
   2 H+ [periplasm] + D-Malate [periplasm] -> 2 H+ [cytosol] + D-Malate [cytosol]
   Genes: WP_012633118.1

60. Malate transport via proton symport (2 H) (periplasm) (MALt2_2pp)
   2 H+ [periplasm] + L-Malate [periplasm] -> 2 H+ [cytosol] + L-Malate [cytosol]
   Genes: WP_012633118.1

61. Malate transport via proton symport (3 H) (periplasm) (MALt2_3pp)
   3 H+ [periplasm] + L-Malate [periplasm] -> 3 H+ [cytosol] + L-Malate [cytosol]
   Genes: WP_012633066.1 or WP_012633363.1

62. Maltose transport via ABC system (periplasm) (MALTabcpp), EC 3.6.3.19
   ATP [cytosol] + H2O [cytosol] + Maltose [periplasm] -> ADP [cytosol] + H+ [cytosol] + Maltose [cytosol] + Phosphate [cytosol]

63. Maltohexaose transport via ABC system (periplasm) (MALTHXabcpp)
   ATP [cytosol] + H2O [cytosol] + Maltohexaose [periplasm] -> ADP [cytosol] + H+ [cytosol] + Maltohexaose [cytosol] + Phosphate [cytosol]

64. Methanol reversible transport via diffusion (periplasm) (MEOHtrpp)
   Methanol [periplasm] <-> Methanol [cytosol]
   Genes: none (spontaneous)

65. Methanesulfonate transport via ABC system (periplasm) (MSO3abcpp)
   ATP [cytosol] + H2O [cytosol] + Methanesulfonate [periplasm] -> ADP [cytosol] + H+ [cytosol] + Methanesulfonate [cytosol] + Phosphate [cytosol]
   Genes: WP_012632839.1 and WP_015934950.1 and WP_015934951.1

66. Oxaloacetate transport via proton symport 2 H  periplasm (OAAt2_2pp)
   2 H+ [periplasm] + Oxaloacetate [periplasm] -> 2 H+ [cytosol] + Oxaloacetate [cytosol]
   Genes: WP_012633118.1

67. Orotate transport via proton symport (2 H) (periplasm) (OROTt2_2pp)
   2 H+ [periplasm] + Orotate [periplasm] -> 2 H+ [cytosol] + Orotate [cytosol]
   Genes: WP_012633118.1

68. Oxalate:Formate antiporter (periplasm) (OXFOt4pp)
   Formate [cytosol] + Oxalate [periplasm] <-> Oxalate [cytosol] + Formate [periplasm]
   Genes: WP_012634207.1

69. Phosphatidate transport via ABC system (n-C12:0, periplasm) (PA120abcpp)
   ATP [cytosol] + H2O [cytosol] + 1,2-didodecanoyl-sn-glycerol 3-phosphate [cytosol] -> ADP [cytosol] + H+ [cytosol] + Phosphate [cytosol] + 1,2-didodecanoyl-sn-glycerol 3-phosphate [periplasm]
   Genes: WP_012633893.1 or WP_041450452.1

70. Phosphatidate transport via ABC system (n-C14:0, periplasm) (PA140abcpp)
   ATP [cytosol] + H2O [cytosol] + 1,2-ditetradecanoyl-sn-glycerol 3-phosphate [cytosol] -> ADP [cytosol] + H+ [cytosol] + Phosphate [cytosol] + 1,2-ditetradecanoyl-sn-glycerol 3-phosphate [periplasm]
   Genes: WP_012633893.1 or WP_041450452.1

71. Phosphatidate transport via ABC system (n-C14:1, periplasm) (PA141abcpp)
   ATP [cytosol] + H2O [cytosol] + 1,2-ditetradec-7-enoyl-sn-glycerol 3-phosphate [cytosol] -> ADP [cytosol] + H+ [cytosol] + Phosphate [cytosol] + 1,2-ditetradec-7-enoyl-sn-glycerol 3-phosphate [periplasm]
   Genes: WP_012633893.1 or WP_041450452.1

72. Phosphatidate transport via ABC system (n-C16:0, periplasm) (PA160abcpp)
   ATP [cytosol] + H2O [cytosol] + 1,2-dihexadecanoyl-sn-glycerol 3-phosphate [cytosol] -> ADP [cytosol] + H+ [cytosol] + Phosphate [cytosol] + 1,2-dihexadecanoyl-sn-glycerol 3-phosphate [periplasm]
   Genes: WP_012633893.1 or WP_041450452.1

73. Phosphatidate transport via ABC system (n-C16:1, periplasm) (PA161abcpp)
   ATP [cytosol] + H2O [cytosol] + 1,2-dihexadec-9-enoyl-sn-glycerol 3-phosphate [cytosol] -> ADP [cytosol] + H+ [cytosol] + Phosphate [cytosol] + 1,2-dihexadec-9-enoyl-sn-glycerol 3-phosphate [periplasm]
   Genes: WP_012633893.1 or WP_041450452.1

74. Phosphatidate transport via ABC system (n-C18:0, periplasm) (PA180abcpp)
   ATP [cytosol] + H2O [cytosol] + 1,2-dioctadecanoyl-sn-glycerol 3-phosphate [cytosol] -> ADP [cytosol] + H+ [cytosol] + Phosphate [cytosol] + 1,2-dioctadecanoyl-sn-glycerol 3-phosphate [periplasm]
   Genes: WP_012633893.1 or WP_041450452.1

75. Phosphatidate transport via ABC system (n-C18:1, periplasm) (PA181abcpp)
   ATP [cytosol] + H2O [cytosol] + 1,2-dioctadec-11-enoyl-sn-glycerol 3-phosphate [cytosol] -> ADP [cytosol] + H+ [cytosol] + Phosphate [cytosol] + 1,2-dioctadec-11-enoyl-sn-glycerol 3-phosphate [periplasm]
   Genes: WP_012633893.1 or WP_041450452.1

76. Phenylacetic acid transport via sodium symport MSF (PACt3)
   Sodium [periplasm] + Phenylacetic acid [periplasm] <-> Sodium [cytosol] + Phenylacetic acid [cytosol]
   Genes: WP_015934909.1

77. Phosphatidylethanolamine transport via ABC system (n-C12:0, periplasm) (PE120abcpp)
   ATP [cytosol] + H2O [cytosol] + Phosphatidylethanolamine (didodecanoyl, n-C12:0) [cytosol] -> ADP [cytosol] + H+ [cytosol] + Phosphate [cytosol] + Phosphatidylethanolamine (didodecanoyl, n-C12:0) [periplasm]
   Genes: WP_012633893.1 or WP_041450452.1

78. Phosphatidylethanolamine transport via ABC system (n-C14:0, periplasm) (PE140abcpp)
   ATP [cytosol] + H2O [cytosol] + Phosphatidylethanolamine (ditetradecanoyl, n-C14:0) [cytosol] -> ADP [cytosol] + H+ [cytosol] + Phosphate [cytosol] + Phosphatidylethanolamine (ditetradecanoyl, n-C14:0) [periplasm]
   Genes: WP_012633893.1 or WP_041450452.1

79. Phosphatidylethanolamine transport via ABC system (n-C14:1, periplasm) (PE141abcpp)
   ATP [cytosol] + H2O [cytosol] + Phosphatidylethanolamine (ditetradec-7-enoyl, n-C14:1) [cytosol] -> ADP [cytosol] + H+ [cytosol] + Phosphate [cytosol] + Phosphatidylethanolamine (ditetradec-7-enoyl, n-C14:1) [periplasm]
   Genes: WP_012633893.1 or WP_041450452.1

80. Phosphatidylethanolamine transport via ABC system (n-C16:0, periplasm) (PE160abcpp)
   ATP [cytosol] + H2O [cytosol] + Phosphatidylethanolamine (dihexadecanoyl, n-C16:0) [cytosol] -> ADP [cytosol] + H+ [cytosol] + Phosphate [cytosol] + Phosphatidylethanolamine (dihexadecanoyl, n-C16:0) [periplasm]
   Genes: WP_012633893.1 or WP_041450452.1

81. Phosphatidylethanolamine transport via ABC system (n-C16:1, periplasm) (PE161abcpp)
   ATP [cytosol] + H2O [cytosol] + Phosphatidylethanolamine (dihexadec-9enoyl, n-C16:1) [cytosol] -> ADP [cytosol] + H+ [cytosol] + Phosphate [cytosol] + Phosphatidylethanolamine (dihexadec-9enoyl, n-C16:1) [periplasm]
   Genes: WP_012633893.1 or WP_041450452.1

82. Phosphatidylethanolamine transport via ABC system (n-C18:0, periplasm) (PE180abcpp)
   ATP [cytosol] + H2O [cytosol] + Phosphatidylethanolamine (dioctadecanoyl, n-C18:0) [cytosol] -> ADP [cytosol] + H+ [cytosol] + Phosphate [cytosol] + Phosphatidylethanolamine (dioctadecanoyl, n-C18:0) [periplasm]
   Genes: WP_012633893.1 or WP_041450452.1

83. Phosphatidylethanolamine transport via ABC system (n-C18:1, periplasm) (PE181abcpp)
   ATP [cytosol] + H2O [cytosol] + Phosphatidylethanolamine (dioctadec-11-enoyl, n-C18:1) [cytosol] -> ADP [cytosol] + H+ [cytosol] + Phosphate [cytosol] + Phosphatidylethanolamine (dioctadec-11-enoyl, n-C18:1) [periplasm]
   Genes: WP_012633893.1 or WP_041450452.1

84. Phosphatidylglycerol transport via ABC system (n-C12:0, periplasm) (PG120abcpp)
   ATP [cytosol] + H2O [cytosol] + Phosphatidylglycerol (didodecanoyl, n-C12:0) [cytosol] -> ADP [cytosol] + H+ [cytosol] + Phosphate [cytosol] + Phosphatidylglycerol (didodecanoyl, n-C12:0) [periplasm]
   Genes: WP_012633893.1 or WP_041450452.1

85. Phosphatidylglycerol transport via ABC system (n-C14:0, periplasm) (PG140abcpp)
   ATP [cytosol] + H2O [cytosol] + Phosphatidylglycerol (ditetradecanoyl, n-C14:0) [cytosol] -> ADP [cytosol] + H+ [cytosol] + Phosphate [cytosol] + Phosphatidylglycerol (ditetradecanoyl, n-C14:0) [periplasm]
   Genes: WP_012633893.1 or WP_041450452.1

86. Phosphatidylglycerol transport via ABC system (n-C14:1, periplasm) (PG141abcpp)
   ATP [cytosol] + H2O [cytosol] + Phosphatidylglycerol (ditetradec-7-enoyl, n-C14:1) [cytosol] -> ADP [cytosol] + H+ [cytosol] + Phosphate [cytosol] + Phosphatidylglycerol (ditetradec-7-enoyl, n-C14:1) [periplasm]
   Genes: WP_012633893.1 or WP_041450452.1

87. Phosphatidylglycerol transport via ABC system (n-C16:0, periplasm) (PG160abcpp)
   ATP [cytosol] + H2O [cytosol] + Phosphatidylglycerol (dihexadecanoyl, n-C16:0) [cytosol] -> ADP [cytosol] + H+ [cytosol] + Phosphate [cytosol] + Phosphatidylglycerol (dihexadecanoyl, n-C16:0) [periplasm]
   Genes: WP_012633893.1 or WP_041450452.1

88. Phosphatidylglycerol transport via ABC system (n-C16:1, periplasm) (PG161abcpp)
   ATP [cytosol] + H2O [cytosol] + Phosphatidylglycerol (dihexadec-9-enoyl, n-C16:1) [cytosol] -> ADP [cytosol] + H+ [cytosol] + Phosphate [cytosol] + Phosphatidylglycerol (dihexadec-9-enoyl, n-C16:1) [periplasm]
   Genes: WP_012633893.1 or WP_041450452.1

89. Phosphatidylglycerol transport via ABC system (n-C18:0, periplasm) (PG180abcpp)
   ATP [cytosol] + H2O [cytosol] + Phosphatidylglycerol (dioctadecanoyl, n-C18:0) [cytosol] -> ADP [cytosol] + H+ [cytosol] + Phosphate [cytosol] + Phosphatidylglycerol (dioctadecanoyl, n-C18:0) [periplasm]
   Genes: WP_012633893.1 or WP_041450452.1

90. Phosphatidylglycerol transport via ABC system (n-C18:1, periplasm) (PG181abcpp)
   ATP [cytosol] + H2O [cytosol] + Phosphatidylglycerol (dioctadec-11-enoyl, n-C18:1) [cytosol] -> ADP [cytosol] + H+ [cytosol] + Phosphate [cytosol] + Phosphatidylglycerol (dioctadec-11-enoyl, n-C18:1) [periplasm]
   Genes: WP_012633893.1 or WP_041450452.1

91. Phosphatidylglycerophosphate transport via ABC system (n-C12:0, periplasm) (PGP120abcpp)
   ATP [cytosol] + H2O [cytosol] + Phosphatidylglycerophosphate (didodecanoyl, n-C12:0) [cytosol] -> ADP [cytosol] + H+ [cytosol] + Phosphate [cytosol] + Phosphatidylglycerophosphate (didodecanoyl, n-C12:0) [periplasm]
   Genes: WP_012633893.1 or WP_041450452.1

92. Phosphatidylglycerophosphate transport via ABC system (n-C14:0, periplasm) (PGP140abcpp)
   ATP [cytosol] + H2O [cytosol] + Phosphatidylglycerophosphate (ditetradecanoyl, n-C14:0) [cytosol] -> ADP [cytosol] + H+ [cytosol] + Phosphate [cytosol] + Phosphatidylglycerophosphate (ditetradecanoyl, n-C14:0) [periplasm]
   Genes: WP_012633893.1 or WP_041450452.1

93. Phosphatidylglycerophosphate transport via ABC system (n-C14:1, periplasm) (PGP141abcpp)
   ATP [cytosol] + H2O [cytosol] + Phosphatidylglycerophosphate (ditetradec-7-enoyl, n-C14:1) [cytosol] -> ADP [cytosol] + H+ [cytosol] + Phosphate [cytosol] + Phosphatidylglycerophosphate (ditetradec-7-enoyl, n-C14:1) [periplasm]
   Genes: WP_012633893.1 or WP_041450452.1

94. Phosphatidylglycerophosphate transport via ABC system (n-C16:0, periplasm) (PGP160abcpp)
   ATP [cytosol] + H2O [cytosol] + Phosphatidylglycerophosphate (dihexadecanoyl, n-C16:0) [cytosol] -> ADP [cytosol] + H+ [cytosol] + Phosphate [cytosol] + Phosphatidylglycerophosphate (dihexadecanoyl, n-C16:0) [periplasm]
   Genes: WP_012633893.1 or WP_041450452.1

95. Phosphatidylglycerophosphate transport via ABC system (n-C16:1, periplasm) (PGP161abcpp)
   ATP [cytosol] + H2O [cytosol] + Phosphatidylglycerophosphate (dihexadec-9-enoyl, n-C16:1) [cytosol] -> ADP [cytosol] + H+ [cytosol] + Phosphate [cytosol] + Phosphatidylglycerophosphate (dihexadec-9-enoyl, n-C16:1) [periplasm]
   Genes: WP_012633893.1 or WP_041450452.1

96. Phosphatidylglycerophosphate transport via ABC system (n-C18:0, periplasm) (PGP180abcpp)
   ATP [cytosol] + H2O [cytosol] + Phosphatidylglycerophosphate (dioctadecanoyl, n-C18:0) [cytosol] -> ADP [cytosol] + H+ [cytosol] + Phosphate [cytosol] + Phosphatidylglycerophosphate (dioctadecanoyl, n-C18:0) [periplasm]
   Genes: WP_012633893.1 or WP_041450452.1

97. Phosphatidylglycerophosphate transport via ABC system (n-C18:1, periplasm) (PGP181abcpp)
   ATP [cytosol] + H2O [cytosol] + Phosphatidylglycerophosphate (dioctadec-11-enoyl, n-C18:1) [cytosol] -> ADP [cytosol] + H+ [cytosol] + Phosphate [cytosol] + Phosphatidylglycerophosphate (dioctadec-11-enoyl, n-C18:1) [periplasm]
   Genes: WP_012633893.1 or WP_041450452.1

98. Protoheme transport via ABC system (periplasm) (PHEMEabcpp), EC 3.6.3.41
   ATP [cytosol] + H2O [cytosol] + Protoheme [cytosol] -> ADP [cytosol] + H+ [cytosol] + Phosphate [cytosol] + Protoheme [periplasm]
   Genes: WP_012632709.1 and WP_012632710.1 and WP_012632711.1

99. H+/Propionate symporter (periplasm) (PPAt2pp)
   H+ [periplasm] + Propionate (n-C3:0) [periplasm] -> H+ [cytosol] + Propionate (n-C3:0) [cytosol]
   Genes: WP_015934903.1

100. Na+/Propionate symporter (periplasm) (PPAt4pp)
   Sodium [periplasm] + Propionate (n-C3:0) [periplasm] -> Sodium [cytosol] + Propionate (n-C3:0) [cytosol]
   Genes: WP_015934903.1

101. L-proline reversible transport via proton symport (periplasm) (PROt2rpp)
   H+ [periplasm] + L-Proline [periplasm] <-> H+ [cytosol] + L-Proline [cytosol]
   Genes: WP_015934905.1

102. Pyridoxamine import (PYDAMtpp)
   Pyridoxamine [periplasm] -> Pyridoxamine [cytosol]

103. Pyruvate reversible transport via proton symport (periplasm) (PYRt2rpp)
   H+ [periplasm] + Pyruvate [periplasm] <-> H+ [cytosol] + Pyruvate [cytosol]
   Genes: WP_015934903.1

104. Pyruvate transport via sodium symport (PYRt4pp)
   Sodium [periplasm] + Pyruvate [periplasm] -> Sodium [cytosol] + Pyruvate [cytosol]
   Genes: WP_015934903.1

105. Sulfite transport via ABC system (periplasm) (SO3abcpp)
   ATP [cytosol] + H2O [cytosol] + Sulfite [periplasm] -> ADP [cytosol] + H+ [cytosol] + Phosphate [cytosol] + Sulfite [cytosol]
   Genes: WP_012633381.1 and WP_012633382.1 and WP_012633383.1 and WP_041450673.1

106. Spermidine transport out via proton antiport (periplasm) (SPMDt3pp)
   Spermidine [cytosol] + H+ [periplasm] -> H+ [cytosol] + Spermidine [periplasm]
   Genes: WP_015935283.1 and WP_015935411.1

107. D-tartrate transport via proton symport (3 H) (periplasm) (TARTt2_3pp)
   3 H+ [periplasm] + D-tartrate [periplasm] -> 3 H+ [cytosol] + D-tartrate [cytosol]
   Genes: WP_012633066.1

108. Taurine transport via ABC system (periplasm) (TAURabcpp), EC 3.6.3.36
   ATP [cytosol] + H2O [cytosol] + Taurine [periplasm] -> ADP [cytosol] + H+ [cytosol] + Phosphate [cytosol] + Taurine [cytosol]

109. UHBZ1t LPAREN pp RPAREN (UHBZ1t_pp)
   H+ [periplasm] + 4-Hydroxybenzoate [periplasm] <-> 4-Hydroxybenzoate [cytosol] + H+ [cytosol]
   Genes: WP_015935107.1

110. Uracil transport in via proton symport (periplasm) (URAt2pp)
   H+ [periplasm] + Uracil [periplasm] -> H+ [cytosol] + Uracil [cytosol]
   Genes: WP_012524139.1

111. Uridine transport in via proton symport (periplasm) (URIt2pp)
   H+ [periplasm] + Uridine [periplasm] <-> H+ [cytosol] + Uridine [cytosol]

112. L-valine transport via ABC system (periplasm) (VALabcpp)
   ATP [cytosol] + H2O [cytosol] + L-Valine [periplasm] -> ADP [cytosol] + H+ [cytosol] + Phosphate [cytosol] + L-Valine [cytosol]
   Genes: WP_012525743.1 and WP_012632813.1 and WP_012632814.1 and WP_012633034.1 and WP_012633036.1

113. Arsenate reversible transport via symport (periplasm) (ASO4rt2rpp)
   H+ [periplasm] + Arsenate [periplasm] <-> Arsenate [cytosol] + H+ [cytosol]
   Genes: WP_015935389.1

114. Arsenate transporter via sodium antiport (periplasm) (ASO4t4pp)
   Arsenate [cytosol] + Sodium [periplasm] -> Sodium [cytosol] + Arsenate [periplasm]
   Genes: WP_012632426.1

115. Cadmium (Cd+2) transport out via proton antiport (periplasm) (CD2t4pp)
   Cadmium [cytosol] + H+ [periplasm] + Potassium [periplasm] -> H+ [cytosol] + Potassium [cytosol] + Cadmium [periplasm]
   Genes: (WP_012632421.1 and WP_012632422.1 and WP_012632423.1 and WP_012633379.1) or (WP_012633379.1 and WP_015935278.1 and WP_015935279.1 and WP_015935280.1)

116. Ammonium transport out via K+ antiport (periplasm) (NH4t4pp)
   Potassium [cytosol] + Ammonium [periplasm] -> Ammonium [cytosol] + Potassium [periplasm]
   Genes: WP_012633600.1

117. Cobalt transport out via proton antiporter (periplasm) (COBALTt4pp)
   Co2+ [cytosol] + H+ [periplasm] + Potassium [periplasm] -> H+ [cytosol] + Potassium [cytosol] + Co2+ [periplasm]
   Genes: (WP_012632421.1 and WP_012632422.1 and WP_012632423.1 and WP_012633379.1) or (WP_012633379.1 and WP_015935278.1 and WP_015935279.1 and WP_015935280.1)

118. Iron(II) transport out via antiport (periplasm) (FE2t4pp)
   Fe2+ [cytosol] + H+ [periplasm] + Potassium [periplasm] -> H+ [cytosol] + Potassium [cytosol] + Fe2+ [periplasm]
   Genes: (WP_012632421.1 and WP_012632422.1 and WP_012632423.1 and WP_012633379.1) or (WP_012633379.1 and WP_015935278.1 and WP_015935279.1 and WP_015935280.1)

119. Iron (II) transport via ABC system (GTP) (periplasm) (FE2Gabcpp)
   GTP [cytosol] + H2O [cytosol] + Fe2+ [periplasm] -> Fe2+ [cytosol] + GDP [cytosol] + H+ [cytosol] + Phosphate [cytosol]
   Genes: WP_012633535.1

120. Nickel transport out via antiport (periplasm) (NI2t4pp)
   Nickel [cytosol] + H+ [periplasm] + Potassium [periplasm] -> H+ [cytosol] + Potassium [cytosol] + Nickel [periplasm]
   Genes: (WP_012632421.1 and WP_012632422.1 and WP_012632423.1 and WP_012633379.1) or (WP_012633379.1 and WP_015935278.1 and WP_015935279.1 and WP_015935280.1)

121. Zinc transport out via antiport (periplasm) (ZN2t4pp)
   Zinc [cytosol] + H+ [periplasm] + Potassium [periplasm] -> H+ [cytosol] + Potassium [cytosol] + Zinc [periplasm]
   Genes: (WP_012632421.1 and WP_012632422.1 and WP_012632423.1 and WP_012633379.1) or (WP_012633379.1 and WP_015935278.1 and WP_015935279.1 and WP_015935280.1)

122. D-carnitine outward transport (H+ antiport) (CRNDt2rpp)
   D-Carnitine [periplasm] + H+ [periplasm] <-> D-Carnitine [cytosol] + H+ [cytosol]
   Genes: WP_015934905.1

123. L-carnitine/D-carnitine antiporter (periplasm) (CRNt8pp)
   D-Carnitine [cytosol] + L-Carnitine [periplasm] -> L-Carnitine [cytosol] + D-Carnitine [periplasm]

124. L-cysteine uptake via ABC system (periplasm) (CYSabcpp), EC 3.6.3.21
   ATP [cytosol] + H2O [cytosol] + L-Cysteine [periplasm] -> ADP [cytosol] + L-Cysteine [cytosol] + H+ [cytosol] + Phosphate [cytosol]

125. L-cysteine export via facilitated transport (CYStpp)
   L-Cysteine [cytosol] -> L-Cysteine [periplasm]
   Genes: WP_012633033.1 or WP_012634097.1

126. Indole transport via proton symport, irreversible (periplasm) (INDOLEt2pp)
   H+ [cytosol] + Indole [cytosol] -> H+ [periplasm] + Indole [periplasm]
   Genes: WP_012631952.1 or (WP_012631951.1 and WP_012631952.1) or (WP_012631951.1 and WP_012631952.1 and WP_012634218.1)

127. Indole transport via proton symport, reversible (periplasm) (INDOLEt2rpp)
   H+ [periplasm] + Indole [periplasm] <-> H+ [cytosol] + Indole [cytosol]

Genes: WP_015935107.1, WP_015934903.1, WP_012633118.1, WP_015934909.1, WP_015934617.1, WP_012631891.1, WP_012633360.1, WP_012632426.1, WP_012633440.1, WP_015935389.1, WP_012633066.1, WP_012633363.1, WP_012634104.1, WP_012632421.1, WP_012632422.1, WP_012632423.1, WP_012633379.1, WP_015935278.1, WP_015935279.1, WP_015935280.1, WP_015934905.1, WP_012633381.1, WP_012633382.1, WP_012633383.1, WP_041450673.1, WP_012632897.1, WP_012632899.1, WP_012633153.1, WP_012633033.1, WP_012634097.1, WP_012634225.1, WP_012633535.1, WP_012632356.1, WP_015935168.1, WP_015934834.1, WP_012525743.1, WP_012632813.1, WP_012632814.1, WP_012633034.1, WP_012633036.1, WP_012631952.1, WP_012631951.1, WP_012634218.1, WP_012633893.1, WP_041450452.1, WP_012632839.1, WP_015934950.1, WP_015934951.1, WP_012633600.1, WP_012634207.1, WP_012632709.1, WP_012632710.1, WP_012632711.1, WP_015935283.1, WP_015935411.1, WP_012524139.1